Purine metabolism - Xanthomonas axonopodis Xac29-1
KEGG pathway xao00230
Organism: Xanthomonas axonopodis Xac29-1 (Prokaryotes > Bacteria > other Gammaproteobacteria > Xanthomonas)
Projected from a reference pathway through KEGG orthologs, so not all of it need apply to this organism.
Only part of this genome's gene assignments is listed here.
Class: Metabolism > Nucleotide metabolism

## De novo purine biosynthesis, PRPP + glutamine => IMP (module M00048, complete in this genome)
Step 1: 5-Phospho-alpha-D-ribose 1-diphosphate + L-Glutamine => 5-Phosphoribosylamine. 5-Phosphoribosylamine + Diphosphate + L-Glutamate <=> L-Glutamine + 5-Phospho-alpha-D-ribose 1-diphosphate + H2O (R01072, EC 2.4.2.14). Catalysed by amidophosphoribosyltransferase: XAC29_05220.
Step 2: 5-Phosphoribosylamine => 5'-Phosphoribosylglycinamide. ATP + 5-Phosphoribosylamine + Glycine <=> ADP + Orthophosphate + 5'-Phosphoribosylglycinamide (R04144, EC 6.3.4.13). Catalysed by phosphoribosylamine---glycine ligase: XAC29_02605.
Step 3: 5'-Phosphoribosylglycinamide => 5'-Phosphoribosyl-N-formylglycinamide. 10-Formyltetrahydrofolate + 5'-Phosphoribosylglycinamide <=> Tetrahydrofolate + 5'-Phosphoribosyl-N-formylglycinamide (R04325, EC 2.1.2.2). Catalysed by phosphoribosylglycinamide formyltransferase 1: purN (XAC29_15055). Alternatively: Formate + ATP + 5'-Phosphoribosylglycinamide <=> ADP + Orthophosphate + 5'-Phosphoribosyl-N-formylglycinamide (R06974, EC 6.3.1.21). Catalysed by phosphoribosylglycinamide formyltransferase 2: purT (XAC29_06220).
Step 4: 5'-Phosphoribosyl-N-formylglycinamide => 2-(Formamido)-N1-(5'-phosphoribosyl)acetamidine. ATP + 5'-Phosphoribosyl-N-formylglycinamide + L-Glutamine + H2O <=> ADP + Orthophosphate + 2-(Formamido)-N1-(5'-phosphoribosyl)acetamidine + L-Glutamate (R04463, EC 6.3.5.3). Catalysed by phosphoribosylformylglycinamidine synthase: XAC29_18070.
Step 5: 2-(Formamido)-N1-(5'-phosphoribosyl)acetamidine => Aminoimidazole ribotide. ATP + 2-(Formamido)-N1-(5'-phosphoribosyl)acetamidine <=> ADP + Orthophosphate + Aminoimidazole ribotide (R04208, EC 6.3.3.1). Catalysed by phosphoribosylformylglycinamidine cyclo-ligase: XAC29_15045.
Step 6: Aminoimidazole ribotide => 5-Carboxyamino-1-(5-phospho-D-ribosyl)imidazole. ATP + Aminoimidazole ribotide + HCO3- <=> ADP + Orthophosphate + 5-Carboxyamino-1-(5-phospho-D-ribosyl)imidazole (R07404, EC 6.3.4.18). Catalysed by 5-(carboxyamino)imidazole ribonucleotide synthase: XAC29_13645.
Step 7: 5-Carboxyamino-1-(5-phospho-D-ribosyl)imidazole <=> 1-(5-Phospho-D-ribosyl)-5-amino-4-imidazolecarboxylate (R07405, EC 5.4.99.18). Catalysed by 5-(carboxyamino)imidazole ribonucleotide mutase: purE (XAC29_13650).
Step 8: 1-(5-Phospho-D-ribosyl)-5-amino-4-imidazolecarboxylate <=> 1-(5'-Phosphoribosyl)-5-amino-4-(N-succinocarboxamide)-imidazole. ATP + 1-(5-Phospho-D-ribosyl)-5-amino-4-imidazolecarboxylate + L-Aspartate <=> ADP + Orthophosphate + 1-(5'-Phosphoribosyl)-5-amino-4-(N-succinocarboxamide)-imidazole (R04591, EC 6.3.2.6). Catalysed by phosphoribosylaminoimidazole-succinocarboxamide synthase: XAC29_02405.
Step 9: 1-(5'-Phosphoribosyl)-5-amino-4-(N-succinocarboxamide)-imidazole <=> 1-(5'-Phosphoribosyl)-5-amino-4-imidazolecarboxamide. 1-(5'-Phosphoribosyl)-5-amino-4-(N-succinocarboxamide)-imidazole <=> Fumarate + 1-(5'-Phosphoribosyl)-5-amino-4-imidazolecarboxamide (R04559, EC 4.3.2.2). Catalysed by adenylosuccinate lyase: XAC29_07765.
Step 10: 1-(5'-Phosphoribosyl)-5-amino-4-imidazolecarboxamide => 1-(5'-Phosphoribosyl)-5-formamido-4-imidazolecarboxamide. 10-Formyltetrahydrofolate + 1-(5'-Phosphoribosyl)-5-amino-4-imidazolecarboxamide <=> Tetrahydrofolate + 1-(5'-Phosphoribosyl)-5-formamido-4-imidazolecarboxamide (R04560, EC 2.1.2.3). Catalysed by phosphoribosylaminoimidazolecarboxamide formyltransferase / IMP cyclohydrolase: purH (XAC29_02615).
Step 11: 1-(5'-Phosphoribosyl)-5-formamido-4-imidazolecarboxamide <=> IMP. IMP + H2O <=> 1-(5'-Phosphoribosyl)-5-formamido-4-imidazolecarboxamide (R01127, EC 3.5.4.10). Catalysed by phosphoribosylaminoimidazolecarboxamide formyltransferase / IMP cyclohydrolase: purH.

## Adenine ribonucleotide degradation, AMP => Urate (module M00958, complete in this genome)
Step 1: AMP => IMP. Reaction R00181.
Step 2: IMP => Inosine. IMP + H2O <=> Inosine + Orthophosphate (R01126, EC 3.1.3.5). Catalysed by 5'-nucleotidase: XAC29_08040; 5'/3'-nucleotidase: surE (XAC29_08690).
Step 3: From the substrate of step 1: AMP => Adenosine. AMP + H2O <=> Adenosine + Orthophosphate (R00183, EC 3.1.3.5). Catalysed by 5'-nucleotidase: XAC29_08040; 5'/3'-nucleotidase: surE.
Step 4: Adenosine => Inosine. Adenosine + H2O <=> Inosine + Ammonia (R01560, EC 3.5.4.4). Catalysed by adenosine deaminase: XAC29_01580; purine-nucleoside/S-methyl-5'-thioadenosine phosphorylase / adenosine deaminase: XAC29_16365.
Step 5: Inosine <=> Hypoxanthine. Inosine + Orthophosphate <=> Hypoxanthine + alpha-D-Ribose 1-phosphate (R01863, EC 2.4.2.1). Catalysed by purine-nucleoside/S-methyl-5'-thioadenosine phosphorylase / adenosine deaminase: XAC29_16365.
Step 6: Hypoxanthine => Xanthine. Hypoxanthine + NAD+ + H2O <=> Xanthine + NADH + H+ (R01768, EC 1.17.1.4). Catalysed by xanthine dehydrogenase YagR molybdenum-binding subunit: XAC29_05960, XAC29_14745; xanthine dehydrogenase YagS FAD-binding subunit: XAC29_05965, XAC29_14750; xanthine dehydrogenase YagT iron-sulfur-binding subunit: XAC29_05970, XAC29_14755.
Step 7: Xanthine => Urate. Xanthine + NAD+ + H2O <=> Urate + NADH + H+ (R02103, EC 1.17.1.4). Catalysed by xanthine dehydrogenase YagR molybdenum-binding subunit: XAC29_05960, XAC29_14745; xanthine dehydrogenase YagS FAD-binding subunit: XAC29_05965, XAC29_14750; xanthine dehydrogenase YagT iron-sulfur-binding subunit: XAC29_05970, XAC29_14755.

## Guanine ribonucleotide biosynthesis, IMP => GDP,GTP (module M00050, complete in this genome)
Step 1: IMP => Xanthosine 5'-phosphate. IMP + NAD+ + H2O <=> Xanthosine 5'-phosphate + NADH + H+ (R01130, EC 1.1.1.205). Catalysed by IMP dehydrogenase: XAC29_11605.
Step 2: Xanthosine 5'-phosphate => GMP. ATP + Xanthosine 5'-phosphate + Ammonia <=> AMP + Diphosphate + GMP (R01230, EC 6.3.5.2). Catalysed by GMP synthase (glutamine-hydrolysing): guaA (XAC29_11600), XAC29_21250. Alternatively: ATP + Xanthosine 5'-phosphate + L-Glutamine + H2O <=> AMP + Diphosphate + GMP + L-Glutamate (R01231, EC 6.3.5.2). Catalysed by GMP synthase (glutamine-hydrolysing): guaA, XAC29_21250.
Step 3: GMP <=> GDP. ATP + GMP <=> ADP + GDP (R00332, EC 2.7.4.8). Catalysed by guanylate kinase: gmk (XAC29_17295).
Step 4: GDP <=> GTP. ATP + GDP <=> ADP + GTP (R00330, EC 2.7.4.6). Catalysed by nucleoside-diphosphate kinase: ndk (XAC29_10205).

## Adenine ribonucleotide biosynthesis, IMP => ADP,ATP (module M00049, complete in this genome)
Step 1: IMP => N6-(1,2-Dicarboxyethyl)-AMP. GTP + IMP + L-Aspartate <=> GDP + Orthophosphate + N6-(1,2-Dicarboxyethyl)-AMP (R01135, EC 6.3.4.4). Catalysed by adenylosuccinate synthase: XAC29_05820.
Step 2: N6-(1,2-Dicarboxyethyl)-AMP => AMP. N6-(1,2-Dicarboxyethyl)-AMP <=> Fumarate + AMP (R01083, EC 4.3.2.2). Catalysed by adenylosuccinate lyase: XAC29_07765.
Step 3: AMP <=> ADP. ATP + AMP <=> 2 ADP (R00127, EC 2.7.4.3). Catalysed by adenylate kinase: adk (XAC29_17500).
Step 4: ADP <=> ATP. ATP + NDP <=> ADP + Nucleoside triphosphate (R00331, EC 2.7.4.6). Catalysed by nucleoside-diphosphate kinase: ndk.

## Deoxyribonucleotide biosynthesis, ADP/GDP/CDP/UDP => dATP/dGTP/dCTP/dUTP (module M00053, complete in this genome)
Step 1: ADP => dADP. dADP + Thioredoxin disulfide + H2O <=> Thioredoxin + ADP (R02017, EC 1.17.4.1). Catalysed by ribonucleoside-diphosphate reductase alpha chain: XAC29_20525; ribonucleoside-diphosphate reductase beta chain: nrdF (XAC29_20520).
Step 2: dADP <=> dATP. ATP + dADP <=> ADP + dATP (R01137, EC 2.7.4.6). Catalysed by nucleoside-diphosphate kinase: ndk.
Step 3: New starting compound: GDP => dGDP. dGDP + Thioredoxin disulfide + H2O <=> GDP + Thioredoxin (R02019, EC 1.17.4.1). Catalysed by ribonucleoside-diphosphate reductase alpha chain: XAC29_20525; ribonucleoside-diphosphate reductase beta chain: nrdF.
Step 4: dGDP <=> dGTP. ATP + dGDP <=> ADP + dGTP (R01857, EC 2.7.4.6). Catalysed by nucleoside-diphosphate kinase: ndk.
Step 5: New starting compound: CDP => dCDP. dCDP + Thioredoxin disulfide + H2O <=> Thioredoxin + CDP (R02024, EC 1.17.4.1). Catalysed by ribonucleoside-diphosphate reductase alpha chain: XAC29_20525; ribonucleoside-diphosphate reductase beta chain: nrdF.
Step 6: dCDP => dCTP. ATP + dCDP <=> ADP + dCTP (R02326, EC 2.7.4.6). Catalysed by nucleoside-diphosphate kinase: ndk.
Step 7: New starting compound: UDP => dUDP. dUDP + Thioredoxin disulfide + H2O <=> Thioredoxin + UDP (R02018, EC 1.17.4.1). Catalysed by ribonucleoside-diphosphate reductase alpha chain: XAC29_20525; ribonucleoside-diphosphate reductase beta chain: nrdF.
Step 8: dUDP => dUTP. ATP + dUDP <=> ADP + dUTP (R02331, EC 2.7.4.6). Catalysed by nucleoside-diphosphate kinase: ndk.

## Purine degradation, xanthine => urea (module M00546, partly present)
Step 1: Xanthine => Urate. Reaction R02103 (XAC29_05960, XAC29_14745, XAC29_05965, XAC29_14750, XAC29_05970, XAC29_14755), as in step 7 of module M00958.
Step 2: Urate => 5-Hydroxyisourate. Urate + NADH + H+ + Oxygen <=> 5-Hydroxyisourate + NAD+ + H2O (R09514, EC 1.14.13.113). Catalysed by FAD-dependent urate hydroxylase: XAC29_01520.
Step 3: 5-Hydroxyisourate => 5-Hydroxy-2-oxo-4-ureido-2,5-dihydro-1H-imidazole-5-carboxylate. 5-Hydroxyisourate + H2O <=> 5-Hydroxy-2-oxo-4-ureido-2,5-dihydro-1H-imidazole-5-carboxylate (R06601, EC 3.5.2.17). Catalysed by 5-hydroxyisourate hydrolase: XAC29_01515.
Step 4: 5-Hydroxy-2-oxo-4-ureido-2,5-dihydro-1H-imidazole-5-carboxylate => (S)-Allantoin. 5-Hydroxy-2-oxo-4-ureido-2,5-dihydro-1H-imidazole-5-carboxylate <=> (S)-Allantoin + CO2 (R06604, EC 4.1.1.97). Catalysed by 2-oxo-4-hydroxy-4-carboxy-5-ureidoimidazoline decarboxylase: XAC29_01525.
Step 5: (S)-Allantoin <=> Allantoate. (S)-Allantoin + H2O <=> Allantoate (R02425, EC 3.5.2.5). Catalysed by allantoinase: XAC29_01535.
Step 6: Allantoate <=> Urea. Reaction R02422.

## Guanine ribonucleotide degradation, GMP => Urate (module M00959, partly present)
Step 1: GMP => Guanosine. GMP + H2O <=> Guanosine + Orthophosphate (R01227, EC 3.1.3.5). Catalysed by 5'-nucleotidase: XAC29_08040; 5'/3'-nucleotidase: surE.
Step 2: Guanosine <=> Guanine. Guanosine + Orthophosphate <=> Guanine + alpha-D-Ribose 1-phosphate (R02147, EC 2.4.2.1). Catalysed by purine-nucleoside/S-methyl-5'-thioadenosine phosphorylase / adenosine deaminase: XAC29_16365.
Step 3: Guanine => Xanthine. Reaction R01676.
Step 4: Xanthine => Urate. Reaction R02103 (XAC29_05960, XAC29_14745, XAC29_05965, XAC29_14750, XAC29_05970, XAC29_14755), as in step 7 of module M00958.

## Further reactions
- D-Ribose 5-phosphate => 5-Phospho-alpha-D-ribose 1-diphosphate. ATP + D-Ribose 5-phosphate <=> AMP + 5-Phospho-alpha-D-ribose 1-diphosphate (R01049, EC 2.7.6.1). Catalysed by ribose-phosphate pyrophosphokinase: XAC29_04825.
- 1-(5'-Phosphoribosyl)-5-amino-4-imidazolecarboxamide <=> 5-Amino-4-imidazolecarboxyamide. 1-(5'-Phosphoribosyl)-5-amino-4-imidazolecarboxamide + Diphosphate <=> 5-Amino-4-imidazolecarboxyamide + 5-Phospho-alpha-D-ribose 1-diphosphate (R04378, EC 2.4.2.7). Catalysed by adenine phosphoribosyltransferase: XAC29_12120.
- AMP => Adenine. AMP + H2O <=> Adenine + D-Ribose 5-phosphate (R00182, EC 3.2.2.4). Catalysed by pyrimidine/purine-5'-nucleotide nucleosidase: XAC29_13615.
- Hypoxanthine => IMP. IMP + Diphosphate <=> Hypoxanthine + 5-Phospho-alpha-D-ribose 1-diphosphate (R01132, EC 2.4.2.8). Catalysed by hypoxanthine phosphoribosyltransferase: XAC29_06730.
- dAMP <=> dADP. ATP + dAMP <=> ADP + dADP (R01547, EC 2.7.4.3). Catalysed by adenylate kinase: adk.
- dAMP <=> Deoxyadenosine. dAMP + H2O <=> Deoxyadenosine + Orthophosphate (R02088, EC 3.1.3.5). Catalysed by 5'-nucleotidase: XAC29_08040; 5'/3'-nucleotidase: surE.
- Deoxyadenosine => Deoxyinosine. Deoxyadenosine + H2O <=> Deoxyinosine + Ammonia (R02556, EC 3.5.4.4). Catalysed by adenosine deaminase: XAC29_01580.
- AMP <=> Adenine. AMP + Diphosphate <=> Adenine + 5-Phospho-alpha-D-ribose 1-diphosphate (R00190, EC 2.4.2.7). Catalysed by adenine phosphoribosyltransferase: XAC29_12120.
- Adenosine <=> AMP. ATP + Adenosine <=> ADP + AMP (R00185, EC 2.7.1.20). Catalysed by adenosine kinase: XAC29_03325.
- Adenosine <=> Adenine. Adenosine + Orthophosphate <=> Adenine + alpha-D-Ribose 1-phosphate (R01561, EC 2.4.2.1). Catalysed by purine-nucleoside/S-methyl-5'-thioadenosine phosphorylase / adenosine deaminase: XAC29_16365.
- Xanthine => Xanthosine 5'-phosphate. Xanthosine 5'-phosphate + Diphosphate <=> Xanthine + 5-Phospho-alpha-D-ribose 1-diphosphate (R02142, EC 2.4.2.8). Catalysed by hypoxanthine phosphoribosyltransferase: XAC29_06730.
- Xanthosine 5'-phosphate => Xanthosine. Xanthosine 5'-phosphate + H2O <=> Xanthosine + Orthophosphate (R02719, EC 3.1.3.5). Catalysed by 5'-nucleotidase: XAC29_08040; 5'/3'-nucleotidase: surE.
- Allantoate => (S)-Ureidoglycine. Allantoate + H2O <=> (S)-Ureidoglycine + Ammonia + CO2 (R02423, EC 3.5.3.9). Catalysed by allantoate deiminase: XAC29_01545.
- Oxamate => Oxalate + Ammonia. Oxamate + H2O <=> Oxalate + Ammonia (R11617, EC 3.5.1.126). Catalysed by oxamate amidohydrolase: XAC29_01565.
- (S)-Ureidoglycine => Glycine + Oxalureate. (S)-Ureidoglycine + Glyoxylate <=> Glycine + Oxalureate (R10908, EC 2.6.1.112). Catalysed by (S)-ureidoglycine---glyoxylate transaminase: XAC29_01540.
- P1,P4-Bis(5'-adenosyl)tetraphosphate => ADP. P1,P4-Bis(5'-adenosyl)tetraphosphate + H2O <=> 2 ADP (R00125, EC 3.6.1.41). Catalysed by bis(5'-nucleosyl)-tetraphosphatase (symmetrical): apaH (XAC29_04385).
- ATP => AMP. ATP + H2O <=> AMP + Diphosphate (R00087, EC 3.6.1.9). Catalysed by nucleoside triphosphate diphosphatase: mazG (XAC29_15590).
- ATP => 3',5'-Cyclic AMP. ATP <=> 3',5'-Cyclic AMP + Diphosphate (R00089, EC 4.6.1.1). Catalysed by adenylate cyclase: XAC29_06705.
- Guanine => GMP. GMP + Diphosphate <=> Guanine + 5-Phospho-alpha-D-ribose 1-diphosphate (R01229, EC 2.4.2.8). Catalysed by hypoxanthine phosphoribosyltransferase: XAC29_06730.
- dGTP => dGMP. dGTP + H2O <=> dGMP + Diphosphate (R01855, EC 3.6.1.-). Catalysed by XTP/dITP diphosphohydrolase: XAC29_17315.
- dGMP <=> Deoxyguanosine. dGMP + H2O <=> Deoxyguanosine + Orthophosphate (R01968, EC 3.1.3.5). Catalysed by 5'-nucleotidase: XAC29_08040; 5'/3'-nucleotidase: surE.
- dGMP <=> dGDP. ATP + dGMP <=> ADP + dGDP (R02090, EC 2.7.4.8). Catalysed by guanylate kinase: gmk.
- N6-Succino-2-amino-2'-deoxyadenylate => dZMP. N6-Succino-2-amino-2'-deoxyadenylate <=> dZMP + Fumarate (R12851, EC 4.3.2.2). Catalysed by adenylosuccinate lyase: XAC29_07765.
- dZMP => dZDP. dZMP + ATP <=> dZDP + ADP (R12852, EC 2.7.4.8). Catalysed by guanylate kinase: gmk.
- dZDP => dZTP. dZDP + ATP <=> dZTP + ADP (R12853, EC 2.7.4.6). Catalysed by nucleoside-diphosphate kinase: ndk.
- GTP => GMP. GTP + H2O <=> GMP + Diphosphate (R00426, EC 3.6.1.9). Catalysed by nucleoside triphosphate diphosphatase: mazG.
- GTP => Guanosine 3'-diphosphate 5'-triphosphate. ATP + GTP <=> AMP + Guanosine 3'-diphosphate 5'-triphosphate (R00429, EC 2.7.6.5). Catalysed by GTP pyrophosphokinase: XAC29_15835; GTP diphosphokinase / guanosine-3',5'-bis(diphosphate) 3'-diphosphatase: XAC29_17285.
- Guanosine 3'-diphosphate 5'-triphosphate <=> Guanosine 3',5'-bis(diphosphate). Guanosine 3'-diphosphate 5'-triphosphate + H2O <=> Guanosine 3',5'-bis(diphosphate) + Orthophosphate (R03409, EC 3.6.1.11, 3.6.1.40). Catalysed by exopolyphosphatase / guanosine-5'-triphosphate,3'-diphosphate pyrophosphatase: XAC29_05260.
- Guanosine 3',5'-bis(diphosphate) <=> GDP. Guanosine 3',5'-bis(diphosphate) + H2O <=> GDP + Diphosphate (R00336, EC 3.1.7.2). Catalysed by GTP diphosphokinase / guanosine-3',5'-bis(diphosphate) 3'-diphosphatase: XAC29_17285.
- GTP => 3',5'-Cyclic GMP. GTP <=> 3',5'-Cyclic GMP + Diphosphate (R00434, EC 4.6.1.1). Catalysed by adenylate cyclase: XAC29_06705.
- IDP <=> ITP. ATP + IDP <=> ADP + ITP (R00722, EC 2.7.4.6). Catalysed by nucleoside-diphosphate kinase: ndk.
- ITP => IMP. ITP + H2O <=> IMP + Diphosphate (R00720, EC 3.6.1.66). Catalysed by XTP/dITP diphosphohydrolase: XAC29_17315; nucleoside triphosphate diphosphatase: mazG.
- ADP-ribose => D-Ribose 5-phosphate. ADP-ribose + H2O <=> AMP + D-Ribose 5-phosphate (R01054, EC 3.6.1.13, 3.6.1.-). Catalysed by ADP-ribose diphosphatase: XAC29_04635; ADP compounds hydrolase: nudE (XAC29_15600).
- alpha-D-Ribose 1-phosphate <=> D-Ribose 5-phosphate (R01057, EC 5.4.2.2). Catalysed by phosphomannomutase / phosphoglucomutase: XAC29_18220, XAC29_19845.
- XTP => Xanthosine 5'-phosphate. XTP + H2O <=> Xanthosine 5'-phosphate + Diphosphate (R02720, EC 3.6.1.66). Catalysed by XTP/dITP diphosphohydrolase: XAC29_17315.
- dIDP <=> dITP. ATP + dIDP <=> ADP + dITP (R03530, EC 2.7.4.6). Catalysed by nucleoside-diphosphate kinase: ndk.
- dITP => 2'-Deoxyinosine 5'-phosphate. dITP + H2O <=> 2'-Deoxyinosine 5'-phosphate + Diphosphate (R03531, EC 3.6.1.66). Catalysed by XTP/dITP diphosphohydrolase: XAC29_17315.
- 3'-AMP => Adenosine. 3'-AMP + H2O <=> Adenosine + Orthophosphate (R01562, EC 3.1.3.6). Catalysed by 5'/3'-nucleotidase: surE.
- Guanosine 3'-phosphate => Guanosine. Guanosine 3'-phosphate + H2O <=> Guanosine + Orthophosphate (R02148, EC 3.1.3.6). Catalysed by 5'/3'-nucleotidase: surE.
- Sulfate => Adenylyl sulfate. ATP + Sulfate <=> Diphosphate + Adenylyl sulfate (R00529, EC 2.7.7.4). Catalysed by bifunctional enzyme CysN/CysC: XAC29_16965; sulfate adenylyltransferase subunit 2: XAC29_16970.
- Adenylyl sulfate => 3'-Phosphoadenylyl sulfate. ATP + Adenylyl sulfate <=> ADP + 3'-Phosphoadenylyl sulfate (R00509, EC 2.7.1.25). Catalysed by bifunctional enzyme CysN/CysC: XAC29_16965.

## Modules complete in this genome
- De novo purine biosynthesis, PRPP + glutamine => IMP (M00048)
- Adenine ribonucleotide biosynthesis, IMP => ADP,ATP (M00049)
- Guanine ribonucleotide biosynthesis, IMP => GDP,GTP (M00050)
- Deoxyribonucleotide biosynthesis, ADP/GDP/CDP/UDP => dATP/dGTP/dCTP/dUTP (M00053)
- PRPP biosynthesis, ribose-5P => PRPP (M00005)
- Adenine ribonucleotide degradation, AMP => Urate (M00958)
